RNA biosynthesis > RNA polymerase I-dependent transcription > transcription initiation factor (BRP1)
Brassica oleracea, MapMan bin assignment (PLAZA 5.0)

Identifier: 15.2.2
Parent bin: RNA biosynthesis > RNA polymerase I-dependent transcription

Genes assigned to this bin (1):
- BolC7t46605H
